Organism: Pisum sativum
Source: MapMan bin assignment (PLAZA 5.0)

Genes assigned to this bin (1):
- Psat6g189240

MapMan bin: RNA processing > RNA 3'-end processing > mRNA polyadenylation > Cleavage Stimulatory Factor (CstF) complex > component CstF64/Rna15
Identifier: 16.3.1.3.2
Parent bin: RNA processing > RNA 3'-end processing > mRNA polyadenylation > Cleavage Stimulatory Factor (CstF) complex
